UDP-alpha-D-xylose biosynthesis in Phaeodactylibacter luteus

Class: Nucleotide-sugar biosynthesis. Proteins placed by automatic annotation (unreviewed entries).

Other members. Genes: FRY97_02270 (A0A5C6S5L8)
